Organism: Danionella cerebrum. Proteins placed by automatic annotation (unreviewed entries).

Sub-pathway: IMP from AMP
Step 1 of 1: AMP deaminase (EC 3.5.4.6). Genes: DNTS_007888 (A0A553PXM8), DNTS_029359 (A0A553Q7W2), DNTS_021269 (A0A553R0W4), DNTS_004549 (A0A553RE56)
  AMP + H2O + H(+) = IMP + NH4(+) [RHEA:14777]

Sub-pathway: IMP from hypoxanthine
Step 1 of 1: hypoxanthine phosphoribosyltransferase (EC 2.4.2.8). Genes: DNTS_035593 (A0A553NKY8), DNTS_011862 (A0A553Q7A9)
  IMP + diphosphate = hypoxanthine + 5-phospho-alpha-D-ribose 1-diphosphate [RHEA:17973]
Step 1 of 1: hypoxanthine phosphoribosyltransferase (EC 2.4.2.8). Genes: DNTS_024191 (A0A553RIM6)
  IMP + diphosphate = hypoxanthine + 5-phospho-alpha-D-ribose 1-diphosphate [RHEA:17973]
  GMP + diphosphate = guanine + 5-phospho-alpha-D-ribose 1-diphosphate [RHEA:25424]

Not placed at a step:
Other members. Genes: DNTS_007888 (A0A553PXM7), DNTS_002827 (A0A553QF20), DNTS_004549 (A0A553RE53)

Pathway: IMP biosynthesis via salvage pathway (purine metabolism) in Danionella cerebrum.
